Organism: Zea mays
Source: PlantRegMap
Method: promoter scan with the factor's binding motif, no further support

Genes with the motif in their promoter (199):
AC149828.2_FG005, AC185108.3_FG010, AC191704.3_FG007, AC195340.3_FG002, AC196025.3_FG010, AC197705.4_FG001, AC197764.4_FG003, AC203359.3_FG001, AC203423.3_FG009, AC203862.4_FG001, AC209710.4_FG002, AC211178.3_FG004, AC211352.3_FG001, AC211756.4_FG001, AC211891.4_FG001, AC211976.4_FG002, AC212332.2_FG003, AC217553.3_FG008, AC234517.1_FG005, EF517601.1_FG007, GRMZM2G000261, GRMZM2G000670, GRMZM2G004592, GRMZM2G009948, GRMZM2G011314,
GRMZM2G011622, GRMZM2G014004, GRMZM2G014400, GRMZM2G015599, GRMZM2G015886, GRMZM2G016605, GRMZM2G018059, GRMZM2G018103, GRMZM2G020419, GRMZM2G022440, GRMZM2G031938, GRMZM2G033014, GRMZM2G033027, GRMZM2G038722, GRMZM2G046600, GRMZM2G048800, GRMZM2G048904, GRMZM2G049921, GRMZM2G051675, GRMZM2G053223, GRMZM2G053303, GRMZM2G054309, GRMZM2G054807, GRMZM2G055446, GRMZM2G055724,
GRMZM2G056221, GRMZM2G056842, GRMZM2G058244, GRMZM2G059207, GRMZM2G060255, GRMZM2G062657, GRMZM2G063643, GRMZM2G067735, GRMZM2G070455, GRMZM2G073059, GRMZM2G076087, GRMZM2G078200, GRMZM2G079185, GRMZM2G079850, GRMZM2G080546, GRMZM2G080696, GRMZM2G081158, GRMZM2G082640, GRMZM2G084791, GRMZM2G088964, GRMZM2G091845, GRMZM2G093276, GRMZM2G094535, GRMZM2G095873, GRMZM2G097706,
GRMZM2G098438, GRMZM2G099101, GRMZM2G101841, GRMZM2G104610, GRMZM2G104972, GRMZM2G106412, GRMZM2G107204, GRMZM2G107757, GRMZM2G107815, GRMZM2G108144, GRMZM2G112057, GRMZM2G113017, GRMZM2G114044, GRMZM2G114380, GRMZM2G116243, GRMZM2G117250, GRMZM2G117804, GRMZM2G119133, GRMZM2G119168, GRMZM2G121812, GRMZM2G123550, GRMZM2G123796, GRMZM2G124070, GRMZM2G124794, GRMZM2G125196,
GRMZM2G128466, GRMZM2G128895, GRMZM2G129817, GRMZM2G130064, GRMZM2G134341, GRMZM2G138886, GRMZM2G139419, GRMZM2G139614, GRMZM2G142870, GRMZM2G145392, GRMZM2G147629, GRMZM2G149254, GRMZM2G149257, GRMZM2G149624, GRMZM2G150315, GRMZM2G150543, GRMZM2G150952, GRMZM2G152011, GRMZM2G153358, GRMZM2G154958, GRMZM2G156365, GRMZM2G157448, GRMZM2G158682, GRMZM2G161248, GRMZM2G161553,
GRMZM2G163925, GRMZM2G164182, GRMZM2G165655, GRMZM2G166971, GRMZM2G167088, GRMZM2G167865, GRMZM2G168404, GRMZM2G170455, GRMZM2G172158, GRMZM2G174883, GRMZM2G174917, GRMZM2G302233, GRMZM2G306643, GRMZM2G307404, GRMZM2G311465, GRMZM2G332562, GRMZM2G332660, GRMZM2G343068, GRMZM2G347766, GRMZM2G349649, GRMZM2G353905, GRMZM2G359508, GRMZM2G360495, GRMZM2G363583, GRMZM2G372877,
GRMZM2G375504, GRMZM2G377451, GRMZM2G377862, GRMZM2G378607, GRMZM2G386811, GRMZM2G396482, GRMZM2G401606, GRMZM2G412937, GRMZM2G416652, GRMZM2G421742, GRMZM2G422083, GRMZM2G422419, GRMZM2G423861, GRMZM2G423930, GRMZM2G428924, GRMZM2G437113, GRMZM2G441722, GRMZM2G446313, GRMZM2G451112, GRMZM2G452026, GRMZM2G455122, GRMZM2G456000, GRMZM2G456123, GRMZM2G459590, GRMZM2G461230,
GRMZM2G471367, GRMZM2G475148, GRMZM2G480380, GRMZM2G480381, GRMZM2G501775, GRMZM2G552366, GRMZM2G559610, GRMZM2G700153, GRMZM2G700553, GRMZM2G700870, GRMZM2G702417, GRMZM5G803556, GRMZM5G810231, GRMZM5G825321, GRMZM5G862276, GRMZM5G862936, GRMZM5G877794, GRMZM5G887077, GRMZM5G887216, GRMZM6G101378, GRMZM6G194106, MIR395c, MIR395l, MIR395m

Regulon: GRMZM5G862109 targets
Family: AP2
